Organism: Paracoccus denitrificans PD1222. Proteins placed by automatic annotation (unreviewed entries).

Sub-pathway: 2-hydroxy-3-oxosuccinate from L-tartrate
Step 1 of 1: tartrate dehydrogenase (EC 1.1.1.93); tartrate decarboxylase (EC 4.1.1.73); D-malate dehydrogenase (decarboxylating) (EC 1.1.1.83). Genes: Pden_4970 (A1BBY6)
  (2R,3R)-tartrate + NAD(+) = 2-hydroxy-3-oxosuccinate + NADH + H(+) [RHEA:15209]
  (2R,3R)-tartrate + H(+) = (R)-glycerate + CO2 [RHEA:13317]
  (R)-malate + NAD(+) = pyruvate + CO2 + NADH [RHEA:18365]
  tartrate + NAD(+) = 2-hydroxy-3-oxosuccinate + NADH + H(+) [RHEA:18853]
  (2R,3S)-tartrate + NAD(+) = 2-hydroxy-3-oxosuccinate + NADH + H(+) [RHEA:16457]

Pathway: tartrate degradation (carbohydrate acid metabolism) in Paracoccus denitrificans PD1222.
